Other Amino Acid Metabolism in Leadbetterella byssophila DSM 17132
Subsystem of EMBL GEMs Leadbetterella byssophila DSM 17132, a genome-scale metabolic model of Leadbetterella byssophila DSM 17132. It holds 3 reactions and 3 genes.
The model file names no subsystems; reactions are grouped by the subsystem or pathway that their identifiers have in BiGG, VMH, KEGG or MetaCyc, so a group may be only a fragment of its pathway.

1. Choline dehydrogenase, EC 1.1.1.1
   Choline + NAD+ => Betaine aldehyde + H+ + NADH  (cytosol)
   Genes: WP_013409402.1

2. D amino acid oxidase, EC 1.4.3.3
   D-Alanine + H2O + O2 => Hydrogen peroxide + Ammonium + Pyruvate  (cytosol)
   Genes: WP_013410154.1

3. G glutamyltransferase, EC 2.3.2.2
   L-Alanine + Reduced glutathione => Cys-Gly + 5 L Glutamyl L alanine  (cytosol)
   Genes: WP_013409754.1

Genes: WP_013409402.1, WP_013410154.1, WP_013409754.1